Cell cycle organisation > DNA replication > initiation > GINS DNA replication fork maintenance complex > component PSF2
Sorghum bicolor, MapMan bin assignment (PLAZA 5.0)

Identifier: 13.2.2.5.2
Parent bin: Cell cycle organisation > DNA replication > initiation > GINS DNA replication fork maintenance complex

Genes assigned to this bin (2):
- LOC8084993 (DNA replication complex GINS protein PSF2)
- LOC8084318 (DNA replication complex GINS protein PSF2)
